L-phenylalanine biosynthesis in Deinococcus gobiensis I-0

Class: Amino-acid biosynthesis. Proteins placed by automatic annotation (unreviewed entries).

Sub-pathway: phenylpyruvate from prephenate
Step 1 of 1: prephenate dehydratase (EC 4.2.1.51). Genes: pheA (DGo_CA2120, H8GYK0), pheA (DGo_PA0142, H8H109)
  prephenate + H(+) = 3-phenylpyruvate + CO2 + H2O [RHEA:21648]
